Pathway: alpha-Linolenic acid metabolism - Pyrus x bretschneideri (Chinese white pear)
KEGG pathway pxb00592
Organism: Pyrus x bretschneideri (Chinese white pear) (Eukaryotes > Plants > Eudicots > Rose family)
Genes are placed on KEGG's reference pathway by orthology. The organism may not use every step.
Class: Metabolism > Lipid metabolism

Jasmonic acid biosynthesis (module M00113, complete in this genome)
1) (9Z,12Z,15Z)-Octadecatrienoic acid => 13(S)-HPOT. (9Z,12Z,15Z)-Octadecatrienoic acid + Oxygen <=> 13(S)-HPOT (R07869, EC 1.13.11.12). Catalysed by lipoxygenase: 103949909, 103940836, 103940837, 103931981, 103945829, 103941411, 103949566, 103954903, 103954907, 103954602, 103954616.
2) 13(S)-HPOT => (9Z,15Z)-(13S)-12,13-Epoxyoctadeca-9,11,15-trienoic acid. 13(S)-HPOT <=> (9Z,15Z)-(13S)-12,13-Epoxyoctadeca-9,11,15-trienoic acid + H2O (R07863, EC 4.2.1.92). Catalysed by hydroperoxide dehydratase: 103930300, 103942464, 103940995, 103937560, 103954131, 103955456.
3) (9Z,15Z)-(13S)-12,13-Epoxyoctadeca-9,11,15-trienoic acid <=> (9S,13S,15Z)-12-Oxophyto-10,15-dienoate (R03402, EC 5.3.99.6). Catalysed by allene oxide cyclase: 103947801, 103947146, 103929185.
4) (9S,13S,15Z)-12-Oxophyto-10,15-dienoate => (9S,13S,15Z)-12-Oxo-10,11-dihydrophyto-15-enoate. (9S,13S,15Z)-12-Oxo-10,11-dihydrophyto-15-enoate + NADP+ <=> (9S,13S,15Z)-12-Oxophyto-10,15-dienoate + NADPH + H+ (R03401, EC 1.3.1.42). Catalysed by 12-oxophytodienoic acid reductase: 103951930, 103952510, 103952513, 103952514, 103952516, 103952517, 103952519, 103952520, 103952523, 103929738, 103932863, 103967564, 108867616, 103952601, 103952521.
5) (9S,13S,15Z)-12-Oxo-10,11-dihydrophyto-15-enoate => OPC8-CoA. ATP + (9S,13S,15Z)-12-Oxo-10,11-dihydrophyto-15-enoate + CoA <=> AMP + Diphosphate + OPC8-CoA (R07887, EC 6.2.1.-). Catalysed by OPC-8:0 CoA ligase 1: 103951755, 103941760, 103941762, 103927137, 103937856, 103938373.
6) OPC8-CoA => trans-2-Enoyl-OPC8-CoA. OPC8-CoA + FAD <=> trans-2-Enoyl-OPC8-CoA + FADH2 (R07888, EC 1.3.3.6). Catalysed by acyl-CoA oxidase: 103942141, 103937274, 103945444, 103936080, 103936085, 103967278, 103966317, 103967012, 103956148.
7) trans-2-Enoyl-OPC8-CoA => 3-Oxo-OPC8-CoA. 3-Hydroxy-OPC8-CoA <=> trans-2-Enoyl-OPC8-CoA + H2O (R07889, EC 4.2.1.17). Catalysed by enoyl-CoA hydratase/3-hydroxyacyl-CoA dehydrogenase: 103943676, 103960685, 103962984. Alternatively: 3-Hydroxy-OPC8-CoA + NAD+ <=> 3-Oxo-OPC8-CoA + NADH + H+ (R07890, EC 1.1.1.211, 1.1.1.35). Catalysed by enoyl-CoA hydratase/3-hydroxyacyl-CoA dehydrogenase: 103943676, 103960685, 103962984.
8) 3-Oxo-OPC8-CoA => OPC6-CoA. OPC6-CoA + Acetyl-CoA <=> CoA + 3-Oxo-OPC8-CoA (R07891, EC 2.3.1.16). Catalysed by acetyl-CoA acyltransferase 1: 103960456, 103928686, 103965062, 103928700.
9) OPC6-CoA => trans-2-Enoyl-OPC6-CoA. OPC6-CoA + FAD <=> trans-2-Enoyl-OPC6-CoA + FADH2 (R07892, EC 1.3.3.6). Catalysed by acyl-CoA oxidase: 103942141, 103937274, 103945444, 103936080, 103936085, 103967278, 103966317, 103967012, 103956148.
10) trans-2-Enoyl-OPC6-CoA => 3-Oxo-OPC6-CoA. 3-Hydroxy-OPC6-CoA <=> trans-2-Enoyl-OPC6-CoA + H2O (R07893, EC 4.2.1.17). Catalysed by enoyl-CoA hydratase/3-hydroxyacyl-CoA dehydrogenase: 103943676, 103960685, 103962984. Alternatively: 3-Hydroxy-OPC6-CoA + NAD+ <=> 3-Oxo-OPC6-CoA + NADH + H+ (R07894, EC 1.1.1.211, 1.1.1.35). Catalysed by enoyl-CoA hydratase/3-hydroxyacyl-CoA dehydrogenase: 103943676, 103960685, 103962984.
11) 3-Oxo-OPC6-CoA => OPC4-CoA. OPC4-CoA + Acetyl-CoA <=> CoA + 3-Oxo-OPC6-CoA (R07895, EC 2.3.1.16). Catalysed by acetyl-CoA acyltransferase 1: 103960456, 103928686, 103965062, 103928700.
12) OPC4-CoA => trans-2-Enoyl-OPC4-CoA. OPC4-CoA + FAD <=> trans-2-Enoyl-OPC4-CoA + FADH2 (R07896, EC 1.3.3.6). Catalysed by acyl-CoA oxidase: 103942141, 103937274, 103945444, 103936080, 103936085, 103967278, 103966317, 103967012, 103956148.
13) trans-2-Enoyl-OPC4-CoA => 3-Oxo-OPC4-CoA. 3-Hydroxy-OPC4-CoA <=> trans-2-Enoyl-OPC4-CoA + H2O (R07897, EC 4.2.1.17). Catalysed by enoyl-CoA hydratase/3-hydroxyacyl-CoA dehydrogenase: 103943676, 103960685, 103962984. Alternatively: 3-Hydroxy-OPC4-CoA + NAD+ <=> 3-Oxo-OPC4-CoA + NADH + H+ (R07898, EC 1.1.1.211, 1.1.1.35). Catalysed by enoyl-CoA hydratase/3-hydroxyacyl-CoA dehydrogenase: 103943676, 103960685, 103962984.
14) 3-Oxo-OPC4-CoA => (+)-7-Isojasmonic acid CoA. (+)-7-Isojasmonic acid CoA + Acetyl-CoA <=> CoA + 3-Oxo-OPC4-CoA (R07899, EC 2.3.1.16). Catalysed by acetyl-CoA acyltransferase 1: 103960456, 103928686, 103965062, 103928700.
15) (+)-7-Isojasmonic acid CoA => (+)-7-Isojasmonic acid. Reaction R07902. No gene is listed for this step.

Further reactions
  (9Z,12Z,15Z)-Octadecatrienoic acid => 9(S)-HPOT. (9Z,12Z,15Z)-Octadecatrienoic acid + Oxygen <=> 9(S)-HPOT (R07864, EC 1.13.11.12). Catalysed by lipoxygenase: 103949909, 103940836, 103940837, 103931981, 103945829, 103941411, 103949566, 103954903, 103954907, 103954602, 103954616.
  9(S)-HPOT => 9,10-EOT. 9(S)-HPOT <=> 9,10-EOT + H2O (R07865, EC 4.2.1.92). Catalysed by hydroperoxide dehydratase: 103930300, 103942464, 103940995, 103937560, 103954131, 103955456.
  9(S)-HPOT => 3,6-Nonadienal + 9-Oxononanoic acid. 9(S)-HPOT <=> 9-Oxononanoic acid + 3,6-Nonadienal (R07868). Catalysed by hydroperoxide lyase: 103938818.
  (9Z,12Z,15Z)-Octadecatrienoic acid => 2(R)-HPOT. (9Z,12Z,15Z)-Octadecatrienoic acid + Oxygen <=> 2(R)-HPOT (R12775, EC 1.13.11.92). Catalysed by fatty acid alpha-dioxygenase: 103950592.
  13(S)-HPOT => 3-Hexenal + 12-Oxo-9(Z)-dodecenoic acid. 13(S)-HPOT <=> 12-Oxo-9(Z)-dodecenoic acid + 3-Hexenal (R07870). Catalysed by hydroperoxide lyase: 103938818.
  3-Hexenal => 3-Hexenol. 3-Hexenal + NADH + H+ <=> 3-Hexenol + NAD+ (R10783, EC 1.1.1.1). Catalysed by alcohol dehydrogenase class-P: 103966279, 103961574, 103939570, 103951144, 103951140, 103951141, 103966275.
  9-Hydroxy-12-oxo-10(E),15(Z)-octadecadienoic acid => 9-Hydroxy-12-oxo-15(Z)-octadecenoic acid. 9-Hydroxy-12-oxo-10(E),15(Z)-octadecadienoic acid + NADPH + H+ <=> 9-Hydroxy-12-oxo-15(Z)-octadecenoic acid + NADP+ (R12141, EC 1.3.1.-). Catalysed by chloroplastic oxoene reductase: 103940011, 103940010, 103940672, 103940673, 103940684, 103940009, 103940008, 103940024, 103961394, 103961395, 103961396.
  (-)-Jasmonic acid => Methyl jasmonate. S-Adenosyl-L-methionine + (-)-Jasmonic acid <=> S-Adenosyl-L-homocysteine + Methyl jasmonate (R05759, EC 2.1.1.141). Catalysed by jasmonate O-methyltransferase: 103928663, 103928672, 103928649, 103955369.
  Phosphatidylcholine => (9Z,12Z,15Z)-Octadecatrienoic acid. Phosphatidylcholine + H2O <=> 1-Acyl-sn-glycero-3-phosphocholine + (9Z,12Z,15Z)-Octadecatrienoic acid (R07859, EC 3.1.1.4). Catalysed by secretory phospholipase A2: 103931618, 103939520, 103937452, 103937453, 103959387; TAG lipase / steryl ester hydrolase / phospholipase A2 / LPA acyltransferase: 103940227, 103933970; cytosolic phospholipase A2: 103942742.
  Phosphatidylcholine => (9Z,12Z,15Z)-Octadecatrienoic acid. Phosphatidylcholine + H2O <=> 2-Acyl-sn-glycero-3-phosphocholine + (9Z,12Z,15Z)-Octadecatrienoic acid (R07860, EC 3.1.1.32). Catalysed by phospholipase A1: 103944959, 103944969, 103962270; phospholipase A1: 103951838, 103945147, 103965089.

Modules complete in this genome
  Jasmonic acid biosynthesis (M00113)
